MapMan bin: Solute transport > carrier-mediated transport > APC superfamily > potassium cation transporter (HAK/KUP/KT)
Species: Glycine max
Database: MapMan bin assignment (PLAZA 5.0)
Identifier: 24.2.3.11
Parent bin: Solute transport > carrier-mediated transport > APC superfamily

Genes assigned to this bin (30):
- Glyma.02G033600
- Glyma.10G020000
- Glyma.18G136500
- HAK (potassium transporter 5-like)
- LOC100776628 (potassium transporter 10)
- LOC100776888 (potassium transporter 4)
- LOC100777998 (potassium transporter 3)
- LOC100778388 (potassium transporter 7)
- LOC100783540 (potassium transporter 2)
- LOC100783944 (probable potassium transporter 17)
- LOC100788008 (potassium transporter 7)
- LOC100788190 (potassium transporter 7)
- LOC100790329 (potassium transporter 4)
- LOC100793141 (potassium transporter 6)
- LOC100793387 (potassium transporter 8)
- LOC100794454 (potassium transporter 10)
- LOC100796449 (potassium transporter 10)
- LOC100798458 (potassium transporter 1)
- LOC100798735 (potassium transporter 5)
- LOC100799414 (potassium transporter 8)
- LOC100800428 (potassium transporter 1)
- LOC100801073 (potassium transporter 25)
- LOC100801093 (potassium transporter 10)
- LOC100803841 (potassium transporter 7)
- LOC100806122 (potassium transporter 2)
- LOC100810134 (potassium transporter 4)
- LOC100814313 (potassium transporter 5)
- LOC100814419 (putative potassium transporter 12)
- LOC100817411 (potassium transporter 6)
- LOC100819743 (potassium transporter 3)
